Organism: Cannabis sativa subsp. indica

Inferred computationally, by protein orthology, from the curated rice pathway; names of forms and residue numbers follow that pathway's proteins.

Steps (the source gives no order; links and order are inferred where one step's product is used by another):

Step 1. SnRK2 + ATP => phospho-SnRK2 + ADP
Equation: ATP + Homologues of SnRK2-like → ADP + Homologues of phospho-SnRK2 like
Takes place in: cytosol
Catalysed by: Homologues of SnRK2-like, protein kinase activity
Where:
  Homologues of SnRK2-like = any of PK16033.1, PK01959.1
  Homologues of phospho-SnRK2 like = any of phospho-PK16033.1, phospho-PK01959.1
  phospho-PK16033.1: with phosphorylated residue
  phospho-PK01959.1: with phosphorylated residue
Leads to: step 3

Step 2. CPK6-like + 6 Ca++ -> activated CPK6-like
Equation: 4 Ca2+ + PK16131.1 → Activated CPK6 like
Takes place in: cytosol
Where:
  Activated CPK6 like = complex of 4 Ca2+, PK16131.1
Leads to: step 3

Step 3. SLAC1-like + ATP => phospho-SLAC1-like + ATP
Equation: ATP [cytosol] + PK14152.1 [plasma membrane] → ADP [cytosol] + phospho-PK14152.1 [plasma membrane]
Catalysed by: Homologues of phospho-SnRK2 like [cytosol], protein kinase activity
Activated by: Activated CPK6 like [cytosol]
Where:
  phospho-PK14152.1: with phosphorylated residue

Step 4. KAT1-like + ATP -> phospho-KAT1-like + ADP
Equation: PK04564.1 [plasma membrane] + ATP [cytosol] → ADP [cytosol] + phospho-PK04564.1 [plasma membrane]
Where:
  phospho-PK04564.1: with phosphorylated residue

Genes (5): PK01959.1, PK04564.1, PK14152.1, PK16033.1, PK16131.1

These steps make up the pathway: Abscisic acid (ABA) mediated signaling
Plant Reactome R-CSK-3899351; GO: abscisic acid-activated signaling pathway (GO:0009738)

Parent pathway: ABA biosynthesis and mediated signaling; Response to Drought; HSFA7/ HSFA6B-regulatory network-induced by drought and ABA.; Response to salinity